Pyruvate fermentation to lactate in Struthio camelus australis

Class: Fermentation. Proteins placed by automatic annotation (unreviewed entries).

Sub-pathway: (S)-lactate from pyruvate
Step 1 of 1: L-lactate dehydrogenase (EC 1.1.1.27). Genes: N308_07177 (A0A093H1A8), N308_14241 (A0A093H9P3)
  (S)-lactate + NAD(+) = pyruvate + NADH + H(+) [RHEA:23444]
